Organism: Sedimentibacter zth1, genome GCF_017352195.1 (Tissierellia); 5 of 7 orthologous groups of one pathway present.

- PncA, Ureidoacrylate amidohydrolase (COG1335; EC 3.5.1.110): JYG23_RS07675 (WP_207237855.1, 222 aa)
  (1) (Z)-3-ureidoacrylate + H2O + H(+) = (Z)-3-aminoacrylate + NH4(+) + CO2. (2) (Z)-2-methylureidoacrylate + H2O + H(+) = (Z)-2-methylaminoacrylate + NH4(+) + CO2
- RidA, Enamine deaminase RidA (COG0251; EC 3.5.99.10): JYG23_RS08315 (WP_207235155.1, 127 aa)
  (1) 2-iminobutanoate + H2O = 2-oxobutanoate + NH4(+). (2) 2-iminopropanoate + H2O = pyruvate + NH4(+)
- NfnB, Malonic semialdehyde reductase (COG0778; EC 1.1.1.298): JYG23_RS02220 (WP_207236826.1, 244 aa), JYG23_RS02475 (WP_207236875.1, 180 aa), JYG23_RS14890 (WP_242631560.1, 56 aa)
  3-hydroxypropanoate + NADP(+) = 3-oxopropanoate + NADPH + H(+)
- RutF, NADH-flavin reductase (COG1853; EC 1.5.1.42): JYG23_RS14275 (WP_207236347.1, 168 aa)
  FMNH2 + NAD(+) = FMN + NADH + 2 H(+)
- UraA, Xanthine/uracil permease (COG2233): JYG23_RS11160 (WP_207235749.1, 418 aa)
Not found in this genome: SsuD (COG2141), YdfG (COG4221)

Pathway or system: Pyrimidine degradation.
